One subsystem of EMBL GEMs Thioalkalivibrio thiocyanodenitrificans ARhD 1, a genome-scale metabolic model of Thioalkalivibrio thiocyanodenitrificans ARhD 1: 50 reactions and 48 genes.
The model file names no subsystems; reactions are grouped by the subsystem or pathway that their identifiers have in BiGG, VMH, KEGG or MetaCyc, so a group may be only a fragment of its pathway.

- (S)-Propane-1,2-diol [extracellular space] <=> (S)-Propane-1,2-diol [cytosol]. S-Propane-1,2-diol facilitated transport, no gene assigned.
- D-Ribulose 5-phosphate <=> D-Arabinose 5-phosphate in the cytosol. Arabinose-5-phosphate isomerase (EC 5.3.1.13), encoded by WP_018232426.1.
- N-acetylmuramate 6-phosphate + H2O => N-Acetyl-D-glucosamine 6-phosphate + D-Lactate in the cytosol. N-acetylmuramate 6-phosphate hydrolase (EC 4.2.1.126), no gene assigned.
- Methanol + NAD+ <=> Formaldehyde + H+ + NADH in the cytosol. Alcohol dehydrogenase (methanol) (EC 1.1.1.244), no gene assigned.
- Acetaldehyde + H2O + NAD+ => Acetate + 2 H+ + NADH in the cytosol. Aldehyde dehydrogenase (acetaldehyde, NAD) (EC 1.2.1.5), encoded by WP_018232959.1.
- Allantoate + 2 H+ + 2 H2O => CO2 + 2 Ammonium + (-)-Ureidoglycolate in the cytosol. Allantoate amidohydrolase (EC 3.5.3.9), encoded by WP_018233315.1.
- D Arabinose <=> D-Ribulose in the cytosol. L-fucose isomerase (EC 5.3.1.3), encoded by WP_026185910.1.
- Butanal + H2O + Ferredoxin (oxidized form 4:2) <=> Butyrate (n-C4:0) + 3 H+ + Ferredoxin (reduced form 4:2) in the cytosol. Butyraldehyde:ferredoxin oxidoreductase, no gene assigned.
- H2O + Cyclic diguanosine monophosphate => H+ + 5-Phosphoguanylyl(3->5)guanosine in the cytosol. 3,5-cyclic-nucleotide phosphodiesterase, encoded by WP_018231028.1 or WP_018231266.1 or WP_018231537.1 or WP_018232228.1 or WP_018232322.1 or WP_018233225.1 or WP_018233881.1 or WP_026186346.1.
- Cytidine + H2O => Cytosine + D-Ribose in the cytosol. Cytidine hydrolase (EC 3.2.2.8), no gene assigned.
- ATP + D-Ribose => ADP + H+ + Alpha-D-Ribose 5-phosphate in the cytosol. Ribokinase (EC 2.7.1.15), encoded by WP_018233341.1.
- Alpha-D-Ribose 1-phosphate <=> Alpha-D-Ribose 5-phosphate in the cytosol. Phosphopentomutase (EC 5.4.2, 5.4.2.2, 5.4.2.7), encoded by WP_018231387.1 or WP_018231912.1.
- H2O + Sucrose 6-phosphate => D-Fructose + D-Glucose 6-phosphate in the cytosol. Beta-fructofuranosidase (EC 3.2.1.26), no gene assigned.
- ATP + D-Fructose => ADP + D-Fructose 6-phosphate + H+ in the cytosol. Hexokinase (D-fructose:ATP) (EC 2.7.1.4), encoded by WP_018233356.1 or WP_018233740.1.
- D-Glucose 1-phosphate <=> D-Glucose 6-phosphate in the cytosol. Phosphoglucomutase (EC 5.4.2.5), encoded by WP_018231912.1 or WP_018233375.1.
- ATP + Glycerol => ADP + Glycerol 3-phosphate + H+ in the cytosol. Glycerol kinase (EC 2.7.1.30), encoded by WP_018232986.1.
- Glycerol 3-phosphate + NADP+ <=> Dihydroxyacetone phosphate + H+ + NADPH in the cytosol. Glycerol-3-phosphate dehydrogenase (NADP) (EC 1.1.1.94), encoded by WP_018233087.1.
- Hydroxypyruvate <=> 2-Hydroxy-3-oxopropanoate in the cytosol. Hydroxypyruvate isomerase (EC 5.3.1.22), no gene assigned.
- 2-Hydroxy-3-oxopropanoate + H+ + NADH <=> (R)-Glycerate + NAD+ in the cytosol. Tartronate semialdehyde reductase (EC 1.1.1.60), encoded by WP_033337046.1.
- H+ + Hydroxypyruvate + NADH => (R)-Glycerate + NAD+ in the cytosol. Hydroxypyruvate reductase (NADH) (EC 1.1.1.81), encoded by WP_018231092.1 or WP_018231704.1 or WP_018232311.1.
- H+ + Hydroxypyruvate + NADPH => (R)-Glycerate + NADP+ in the cytosol. Hydroxypyruvate reductase (NADPH) (EC 1.1.1.81), encoded by WP_018232311.1.
- 2-Phosphoglycolate + H2O => Glycolate + Phosphate in the cytosol. Phosphoglycolate phosphatase (EC 3.1.3.18), encoded by WP_018232682.1 or WP_018234126.1.
- Glycolate + Ubiquinone-8 => Glyoxylate + Ubiquinol-8 in the cytosol. Glycolate oxidase, encoded by (WP_018231105.1 and WP_018231493.1) or (WP_018231105.1 and WP_018231492.1 and WP_018231493.1).
- Glycolate + Menaquinone 8 => Glyoxylate + Menaquinol 8 in the cytosol. Glycolate oxidase, encoded by (WP_018231105.1 and WP_018231493.1) or (WP_018232404.1 and WP_018233617.1) or (WP_018231105.1 and WP_018231492.1 and WP_018231493.1).
- 2-Demethylmenaquinone 8 + Glycolate => 2-Demethylmenaquinol 8 + Glyoxylate in the cytosol. Glycolate oxidase, encoded by (WP_018231105.1 and WP_018231493.1) or (WP_018231105.1 and WP_018231492.1 and WP_018231493.1).
- D-Mannose 1-phosphate <=> D-Mannose 6-phosphate in the cytosol. Phosphomannomutase (EC 5.4.2.8), encoded by WP_018231912.1.
- H2O + D-Mannose 6-phosphate => D-Mannose + Phosphate in the cytosol. Mannose 6-phosphate phosphatase, encoded by WP_018233457.1.
- ATP + D-Mannose => ADP + H+ + D-Mannose 6-phosphate in the cytosol. Hexokinase (D-mannose:ATP) (EC 2.7.1.7), no gene assigned.
- 2-Oxoglutarate + O2 + Taurine => Aminoacetaldehyde + CO2 + H+ + Sulfite + Succinate in the cytosol. Taurine dioxygenase (EC 1.14.11.17), encoded by WP_083908624.1.
- Methylisocitrate <=> Pyruvate + Succinate in the cytosol. Methylisocitrate lyase (EC 4.1.3.30), encoded by WP_018231850.1.
- UDPglucose <=> UDPgalactose in the cytosol. UDPglucose 4-epimerase (EC 5.1.3.2), encoded by WP_018231884.1 or WP_018232192.1 or WP_018233177.1 or WP_018233531.1 or WP_018233535.1.
- ATP + CoA + Propionate (n-C3:0) => ADP + Phosphate + Propanoyl-CoA in the cytosol. Acetate-CoA ligase (ADP-forming) (EC 6.2.1.13), encoded by WP_018234114.1.
- H2O + Oxaloacetate + Propanoyl-CoA => 2-Methylcitrate + CoA + H+ in the cytosol. 2-methylcitrate synthase (EC 2.3.3.5), encoded by WP_018231851.1.
- 2-Methylcitrate => Cis-2-Methylaconitate + H2O in the cytosol. 2-methylcitrate dehydratase (EC 4.2.1.79), encoded by WP_018231852.1.
- Cis-2-Methylaconitate + H2O <=> Methylisocitrate in the cytosol. 2-methylisocitrate dehydratase (EC 4.2.1.99), encoded by WP_018231652.1.
- Phosphate + Propanoyl-CoA => CoA + Propanoyl phosphate in the cytosol. Phosphate acetyltransferase (EC 2.3.1.8), encoded by WP_026186271.1.
- ADP + Propanoyl phosphate <=> ATP + Propionate (n-C3:0) in the cytosol. Propionate kinase (EC 2.7.2.15), encoded by WP_018231969.1.
- Maltose + Maltotriose => D-Glucose + Maltotetraose in the cytosol. Amylomaltase (maltotriose) (EC 2.4.1.25), encoded by WP_083908635.1.
- Maltose + Maltotetraose => D-Glucose + Maltopentaose in the cytosol. Amylomaltase (maltotetraose) (EC 2.4.1.25), encoded by WP_083908635.1.
- Maltose + Maltopentaose => D-Glucose + Maltohexaose in the cytosol. Amylomaltase (maltopentaose) (EC 2.4.1.25), encoded by WP_083908635.1.
- Maltose + Maltohexaose => D-Glucose + Maltoheptaose in the cytosol. Amylomaltase (maltohexaose) (EC 2.4.1.25), encoded by WP_083908635.1.
- Maltoheptaose => Maltopentaosyltrehalose in the cytosol. Maltooligosyltrehalose synthase (maltoheptaose), encoded by WP_018231042.1.
- H2O + Maltopentaosyltrehalose => Maltopentaose + Trehalose in the cytosol. Maltooligosyltrehalose trehalohydrolase (maltopentaosyltrehalose), encoded by WP_018231041.1.
- Maltopentaose => Maltotriosyltrehalose in the cytosol. Maltooligosyltrehalose synthase (maltopentaose), encoded by WP_018231042.1.
- H2O + Maltotriosyltrehalose => Maltotriose + Trehalose in the cytosol. Maltooligosyltrehalose trehalohydrolase (maltotriosyltrehalose), encoded by WP_018231041.1.
- Trehalose <=> Maltose in the cytosol. Maltose trehalose isomerase (EC 5.4.99.16), no gene assigned.
- Maltohexaose => Maltotetraosyltrehalose in the cytosol. Maltooligosyltrehalose synthase (maltohexaose), encoded by WP_018231042.1.
- H2O + Maltotetraosyltrehalose => Maltotetraose + Trehalose in the cytosol. Maltooligosyltrehalose trehalohydrolase (maltotetraosyltrehalose), encoded by WP_018231041.1.
- Maltotetraose => Maltosyltrehalose in the cytosol. Maltooligosyltrehalose synthase (maltotetraose), encoded by WP_018231042.1.
- H2O + Maltosyltrehalose => Maltose + Trehalose in the cytosol. Maltooligosyltrehalose trehalohydrolase (maltosyltrehalose), encoded by WP_018231041.1.

Subsystem: Alternate Carbon Metabolism